Clusters of the STRING functional association network
Organism: Vibrio mediterranei

Mixed, incl. Tyrosine metabolism, and Arginine metabolism: yjdF, SBO08087.1, nagK_1, speG_1, SBO08951.1, yecN, mhpD, SBO08999.1, aspC, SBO09397.1, dtpT, SBO10235.1, SBO10314.1, SBO10466.1, SBO11110.1, phhA, SBO11268.1, astE, msrC, gph_2, SBO12276.1, astA, astD, SBO12281.1, SBO12307.1, SBO12308.1, SBO12536.1, nagL, SBO12616.1, hmgA, hpd, SBO12621.1
Mixed, incl. Tyrosine metabolism, and Arginine metabolism: nagK_1, speG_1, SBO08951.1, yecN, mhpD, SBO08999.1, aspC, SBO10466.1, SBO11110.1, phhA, SBO11268.1, astE, msrC, gph_2, SBO12276.1, astA, astD, SBO12281.1, SBO12536.1, nagL, SBO12616.1, hmgA, hpd
Mixed, incl. Phenylalanine metabolism, and Styrene degradation: nagK_1, speG_1, mhpD, SBO08999.1, aspC, SBO10466.1, SBO11110.1, phhA, msrC, SBO12536.1, nagL, SBO12616.1, hmgA, hpd
Aromatic amino acid family catabolic process, and Styrene degradation: SBO11110.1, phhA, nagL, SBO12616.1, hmgA, hpd
Sigma-70 factor, region 1.2, and DNA topoisomerase type II (double strand cut, ATP-hydrolyzing) activity: rpoS_1, rpoS_3, rpoN, greA_2, gyrA, rpoS_4, rpoS_5, parC, parE, yacG, rsd, rpoH_1, rpoH_2, gyrB
Mixed, incl. Arginine metabolism, and Phosphoglycolate phosphatase activity: SBO11268.1, astE, gph_2, SBO12276.1, astA, astD, SBO12281.1
DNA topoisomerase type II (double strand cut, ATP-hydrolyzing) activity: gyrA, parC, parE, yacG, gyrB
Mixed, incl. Tripeptide transport, and Hydrocarbon metabolic process: yjdF, SBO08087.1, dtpT, SBO10235.1, SBO12621.1
Mixed, incl. Peptide catabolic process, and Peptidase family M3: pepT, SBO08122.1, patB_3, pcp, SBO08813.1, cpg2, SBO10350.1, SBO10351.1, pepF1, SBO12990.1, yidZ_3, mdtL_3, SBO12993.1
Mixed, incl. Peptidase family M3, and Peptidase family M20/M25/M40: pcp, SBO08813.1, cpg2, SBO10350.1, SBO10351.1, pepF1
Mostly uncharacterized, incl. DNA photolyase, and FMN binding: SBO08170.1, SBO08171.1, yciH, SBO08670.1, cfa_1, csgA_1, SBO08908.1, cry1, kdgM, blc, SBO09373.1, cadC_1, SBO09375.1, hchA, SBO09456.1, yfkJ, nupX_1, SBO09604.1, ybeZ_1, nhaR, bigR_3, SBO10273.1, yjmB, SBO10329.1, SBO10624.1, SBO10625.1, SBO10626.1, SBO10627.1, SBO10646.1, SBO10647.1, SBO10648.1, cfa_2, SBO10650.1, SBO10651.1, acr1, SBO10653.1, SBO10655.1, SBO10787.1, cry2, SBO11089.1, ycfS, phrA, ycgE, SBO11161.1, SBO11163.1, nanC, rlpA-2, SBO11721.1, SBO11966.1, pnpB, gltC_2, SBO12437.1, SBO12592.1, pldA, SBO12654.1, dps
Mostly uncharacterized, incl. DNA photolyase, and Pyrimidine dimer repair: SBO08670.1, cfa_1, csgA_1, SBO08908.1, cry1, kdgM, blc, SBO09456.1, nhaR, bigR_3, SBO10273.1, yjmB, SBO10646.1, SBO10647.1, SBO10648.1, cfa_2, SBO10650.1, SBO10651.1, acr1, SBO10653.1, SBO10655.1, cry2, SBO11089.1, ycfS, phrA, ycgE, SBO11161.1, SBO11163.1, nanC, rlpA-2, SBO12592.1, pldA
Mixed, incl. DNA photolyase, and Pyrimidine dimer repair: SBO08670.1, cfa_1, csgA_1, SBO08908.1, cry1, SBO10646.1, SBO10647.1, SBO10648.1, cfa_2, SBO10650.1, SBO10651.1, acr1, SBO10653.1, SBO10655.1, cry2, SBO11089.1, ycfS, phrA, ycgE, SBO11161.1, SBO11163.1
Mixed, incl. DNA photolyase, and Pyrimidine dimer repair: SBO08670.1, csgA_1, SBO08908.1, cry1, cry2, SBO11089.1, ycfS, phrA, ycgE, SBO11161.1, SBO11163.1
Photoreactive repair, and Deoxyribodipyrimidine photo-lyase activity: csgA_1, SBO08908.1, cry1, cry2, SBO11089.1
Response to light stimulus, and L,D-transpeptidase catalytic domain: ycfS, phrA, ycgE, SBO11161.1, SBO11163.1
Mixed, incl. Intramolecular lyase activity, and NAD(P)-binding Rossmann-like domain: cfa_1, SBO10646.1, SBO10647.1, SBO10648.1, cfa_2, SBO10650.1, SBO10651.1, acr1, SBO10653.1, SBO10655.1
Mixed, incl. NAD(P)-binding Rossmann-like domain, and SnoaL-like domain: cfa_2, SBO10650.1, SBO10651.1, acr1, SBO10653.1
Mixed, incl. Lytic transglycolase, and DUF218 domain: kdgM, blc, SBO09456.1, nanC, rlpA-2
Mostly uncharacterized, incl. Ubiquinone and other terpenoid-quinone biosynthesis, and PhoH-like protein: SBO08170.1, SBO08171.1, yciH, SBO09373.1, cadC_1, SBO09375.1, hchA, yfkJ, nupX_1, SBO09604.1, ybeZ_1, SBO10329.1, SBO10624.1, SBO10625.1, SBO10626.1, SBO10627.1, SBO10787.1, SBO11721.1, SBO11966.1, pnpB, gltC_2, SBO12437.1, SBO12654.1, dps
Sigma-70 factor, region 1.2, and RNA polymerase core enzyme binding: rpoS_1, rpoS_3, rpoN, rpoS_4, rpoS_5, rsd, rpoH_1
Mostly uncharacterized, incl. Ubiquinone and other terpenoid-quinone biosynthesis, and PhoH-like protein: SBO09373.1, cadC_1, SBO09375.1, hchA, ybeZ_1, SBO10624.1, SBO10625.1, SBO10626.1, SBO10627.1, SBO10787.1, SBO11966.1, pnpB, gltC_2, SBO12437.1, SBO12654.1, dps
Mixed, incl. PhoH-like protein, and Flavodoxin-like fold: ybeZ_1, SBO10624.1, SBO10625.1, SBO10626.1, SBO10627.1, SBO10787.1, pnpB, SBO12437.1, SBO12654.1, dps
Mixed, incl. Flavodoxin-like fold, and Ferritin-like domain: SBO10787.1, pnpB, SBO12437.1, SBO12654.1, dps
Mixed, incl. PhoH-like protein, and Protein kinase activity: ybeZ_1, SBO10624.1, SBO10625.1, SBO10626.1, SBO10627.1
Mixed, incl. Nucleoside transport, and Blockage of phagosome acidification: SBO08170.1, SBO08171.1, yciH, yfkJ, nupX_1, SBO09604.1, SBO10329.1, SBO11721.1
Mostly uncharacterized, incl. Helix_turn_helix, Arsenical Resistance Operon Repressor, and Acyl-CoA N-acyltransferase: SBO08033.1, SBO08034.1, pknD_1, SBO08053.1, recF_1, SBO08904.1, SBO08905.1, yddE_2, spxA, dapE_2, vanYB, SBO09842.1, SBO09859.1, srpC, sadH, SBO10402.1, SBO10403.1, SBO10404.1, SBO10405.1, SBO10406.1, yfcE, rlmA, SBO10728.1, betL_4, pagR, SBO11302.1, SBO11303.1, nhaD, SBO11378.1, yohK, cidA, sbcB, SBO11573.1, mleN_3, SBO11575.1, SBO12037.1, SBO12038.1, SBO12039.1, kmtR, aseR, SBO12443.1, SBO12444.1, dtd, yjcF_2, SBO12543.1, rlmJ, prlC
Mostly uncharacterized, incl. Cell death, and Protein of unknown function (DUF1538): SBO08033.1, SBO08034.1, pknD_1, SBO08053.1, SBO08904.1, SBO08905.1, yddE_2, sadH, SBO10402.1, SBO10403.1, SBO10404.1, SBO10405.1, SBO10406.1, yfcE, SBO11302.1, yohK, cidA, sbcB, SBO11573.1, mleN_3, SBO11575.1, SBO12443.1, SBO12444.1, dtd, yjcF_2, SBO12543.1
Mixed, incl. Protein of unknown function (DUF1538), and Nitrogen regulatory protein P-II: SBO08033.1, SBO08034.1, pknD_1, SBO08053.1, SBO08904.1, SBO08905.1, yddE_2, sadH, SBO10402.1, SBO10403.1, SBO10404.1, SBO10405.1, SBO10406.1, yfcE, SBO11302.1
Mixed, incl. Protein of unknown function (DUF1538), and Nitrogen regulatory protein P-II: SBO08904.1, SBO08905.1, yddE_2, sadH, SBO10402.1, SBO10403.1, SBO10404.1, SBO10405.1, SBO10406.1, yfcE
Protein of unknown function (DUF1538), and Nitrogen regulatory protein P-II: SBO10403.1, SBO10404.1, SBO10405.1, SBO10406.1, yfcE
Mixed, incl. Antibiotic catabolic process, and Transmembrane protein TauE-like: SBO08033.1, SBO08034.1, pknD_1, SBO08053.1, SBO11302.1
Mixed, incl. Cell death, and AAA domain: yohK, cidA, sbcB, SBO11573.1, mleN_3, SBO11575.1, SBO12443.1, SBO12444.1, dtd, yjcF_2, SBO12543.1
Cell death, and Na+/H+ antiporter family: yohK, cidA, SBO11573.1, mleN_3, SBO11575.1
Mixed, incl. Helix_turn_helix, Arsenical Resistance Operon Repressor, and Thioredoxin: recF_1, spxA, dapE_2, vanYB, SBO09842.1, SBO09859.1, srpC, rlmA, SBO10728.1, betL_4, pagR, SBO11303.1, nhaD, SBO11378.1, SBO12037.1, SBO12038.1, SBO12039.1, kmtR, aseR, rlmJ, prlC
Mixed, incl. Helix_turn_helix, Arsenical Resistance Operon Repressor, and DNA synthesis involved in DNA repair: recF_1, srpC, pagR, SBO11303.1, nhaD, SBO11378.1, SBO12037.1, SBO12038.1, SBO12039.1, kmtR, aseR
Helix_turn_helix, Arsenical Resistance Operon Repressor, and Major facilitator superfamily: SBO12037.1, SBO12038.1, SBO12039.1, kmtR, aseR
Mixed, incl. Thioredoxin, and ArsC family: spxA, dapE_2, vanYB, SBO09842.1, SBO09859.1, rlmA, SBO10728.1, betL_4, rlmJ, prlC
Mixed, incl. Thioredoxin, and ArsC family: spxA, dapE_2, vanYB, SBO09842.1, SBO09859.1
Mixed, incl. Band 7 domain, and LysM domain: SBO10016.1, ftsH, ybbJ, hflK_1, SBO10814.1, glpG, SBO13027.1, hflC, hflK_2, hflX, miaA, amiB
